Selenocysteinyl-tRNA(Sec) biosynthesis in Methylacidimicrobium tartarophylax

Class: Aminoacyl-tRNA biosynthesis. Proteins placed by automatic annotation (unreviewed entries).

Sub-pathway: L-seryl-tRNA(Sec) from L-serine and tRNA(Sec)
Step 1 of 1: serine--tRNA ligase (EC 6.1.1.11). Genes: SARS (MAMT_00154, A0A5E6MGF5)
  tRNA(Ser) + L-serine + ATP = L-seryl-tRNA(Ser) + AMP + diphosphate + H(+) [RHEA:12292]
  tRNA(Sec) + L-serine + ATP = L-seryl-tRNA(Sec) + AMP + diphosphate + H(+) [RHEA:42580]
